One subsystem of EMBL GEMs Paracoccus solventivorans DSM 6637, a genome-scale metabolic model of Paracoccus solventivorans DSM 6637: 121 reactions and 51 genes.
The model file names no subsystems; reactions are grouped by the subsystem or pathway that their identifiers have in BiGG, VMH, KEGG or MetaCyc, so a group may be only a fragment of its pathway.

- Acetoacetyl-ACP + H+ + NADPH <-> (3R)-3-Hydroxyacyl-[acyl-carrier protein] + NADP+ in the cytosol. 3-oxoacyl-[acyl-carrier-protein] reductase (n-C4:0) (EC 1.1.1.100), encoded by WP_073064848.1 or WP_073065184.1 or WP_073066747.1 or WP_073068278.1 or WP_073068717.1.
- (3R)-3-Hydroxyacyl-[acyl-carrier protein] -> But-2-enoyl-[acyl-carrier protein] + H2O in the cytosol. 3-hydroxyacyl-[acyl-carrier-protein] dehydratase (n-C4:0) (EC 4.2.1.58), encoded by WP_073060547.1 or WP_073068033.1.
- But-2-enoyl-[acyl-carrier protein] + H+ + NADH -> Butyryl-ACP (n-C4:0ACP) + NAD+ in the cytosol. Enoyl-[acyl-carrier-protein] reductase (NADH) (n-C4:0) (EC 2.3.1.-), encoded by WP_073062590.1 or WP_073068007.1.
- Butyryl-ACP (n-C4:0ACP) + H+ + Malonyl-[acyl-carrier protein] -> 3-Oxohexanoyl-[acyl-carrier protein] + Acyl carrier protein + CO2 in the cytosol. 3-oxoacyl-[acyl-carrier-protein] synthase (n-C6:0) (EC 2.3.1.86), encoded by WP_073063129.1 or WP_073065762.1 or WP_073066321.1 or WP_073068035.1.
- 3-Oxohexanoyl-[acyl-carrier protein] + H+ + NADPH <-> (R)-3-Hydroxyhexanoyl-[acyl-carrier protein] + NADP+ in the cytosol. 3-oxoacyl-[acyl-carrier-protein] reductase (n-C6:0) (EC 2.3.1.86), encoded by WP_073064848.1 or WP_073065184.1 or WP_073066747.1 or WP_073068278.1 or WP_073068717.1.
- (R)-3-Hydroxyhexanoyl-[acyl-carrier protein] -> H2O + Trans-Hex-2-enoyl-[acyl-carrier protein] in the cytosol. 3-hydroxyacyl-[acyl-carrier-protein] dehydratase (n-C6:0) (EC 4.2.1.59), encoded by WP_073060547.1 or WP_073068033.1.
- H+ + NADH + Trans-Hex-2-enoyl-[acyl-carrier protein] -> Hexanoyl-ACP (n-C6:0ACP) + NAD+ in the cytosol. Enoyl-[acyl-carrier-protein] reductase (NADH) (n-C6:0) (EC 2.3.1.-), encoded by WP_073062590.1 or WP_073068007.1.
- H+ + Hexanoyl-ACP (n-C6:0ACP) + Malonyl-[acyl-carrier protein] -> 3-Oxooctanoyl-[acyl-carrier protein] + Acyl carrier protein + CO2 in the cytosol. 3-oxoacyl-[acyl-carrier-protein] synthase (n-C8:0) (EC 2.3.1.86), encoded by WP_073063129.1 or WP_073065762.1 or WP_073066321.1 or WP_073068035.1.
- 3-Oxooctanoyl-[acyl-carrier protein] + H+ + NADPH <-> (R)-3-Hydroxyoctanoyl-[acyl-carrier protein] + NADP+ in the cytosol. 3-oxoacyl-[acyl-carrier-protein] reductase (n-C8:0) (EC 2.3.1.86), encoded by WP_073064848.1 or WP_073065184.1 or WP_073066747.1 or WP_073068278.1 or WP_073068717.1.
- (R)-3-Hydroxyoctanoyl-[acyl-carrier protein] -> H2O + Trans-Oct-2-enoyl-[acyl-carrier protein] in the cytosol. 3-hydroxyacyl-[acyl-carrier-protein] dehydratase (n-C8:0) (EC 4.2.1.59), encoded by WP_073060547.1 or WP_073068033.1.
- H+ + NADH + Trans-Oct-2-enoyl-[acyl-carrier protein] -> NAD+ + Octanoyl-ACP (n-C8:0ACP) in the cytosol. Enoyl-[acyl-carrier-protein] reductase (NADH) (n-C8:0) (EC 2.3.1.-), encoded by WP_073062590.1 or WP_073068007.1.
- H+ + Malonyl-[acyl-carrier protein] + Octanoyl-ACP (n-C8:0ACP) -> 3-Oxodecanoyl-[acyl-carrier protein] + Acyl carrier protein + CO2 in the cytosol. 3-oxoacyl-[acyl-carrier-protein] synthase (n-C10:0) (EC 2.3.1.86), encoded by WP_073063129.1 or WP_073065762.1 or WP_073066321.1 or WP_073068035.1.
- 3-Oxodecanoyl-[acyl-carrier protein] + H+ + NADPH <-> (R)-3-Hydroxydecanoyl-[acyl-carrier protein] + NADP+ in the cytosol. 3-oxoacyl-[acyl-carrier-protein] reductase (n-C10:0) (EC 2.3.1.86), encoded by WP_073064848.1 or WP_073065184.1 or WP_073066747.1 or WP_073068278.1 or WP_073068717.1.
- (R)-3-Hydroxydecanoyl-[acyl-carrier protein] -> H2O + Trans-Dec-2-enoyl-[acyl-carrier protein] in the cytosol. 3-hydroxyacyl-[acyl-carrier-protein] dehydratase (n-C10:0) (EC 4.2.1.59), encoded by WP_073060547.1 or WP_073068033.1.
- H+ + NADH + Trans-Dec-2-enoyl-[acyl-carrier protein] -> Decanoyl-ACP (n-C10:0ACP) + NAD+ in the cytosol. Enoyl-[acyl-carrier-protein] reductase (NADH) (n-C10:0) (EC 2.3.1.-), encoded by WP_073062590.1 or WP_073068007.1.
- Decanoyl-ACP (n-C10:0ACP) + H+ + Malonyl-[acyl-carrier protein] -> 3-Oxododecanoyl-[acyl-carrier protein] + Acyl carrier protein + CO2 in the cytosol. 3-oxoacyl-[acyl-carrier-protein] synthase (n-C12:0) (EC 2.3.1.86), encoded by WP_073063129.1 or WP_073065762.1 or WP_073066321.1 or WP_073068035.1.
- 3-Oxododecanoyl-[acyl-carrier protein] + H+ + NADPH <-> (R)-3-Hydroxydodecanoyl-[acyl-carrier protein] + NADP+ in the cytosol. 3-oxoacyl-[acyl-carrier-protein] reductase (n-C12:0) (EC 2.3.1.86), encoded by WP_073064848.1 or WP_073065184.1 or WP_073066747.1 or WP_073068278.1 or WP_073068717.1.
- (R)-3-Hydroxydodecanoyl-[acyl-carrier protein] -> H2O + Trans-Dodec-2-enoyl-[acyl-carrier protein] in the cytosol. 3-hydroxyacyl-[acyl-carrier-protein] dehydratase (n-C12:0) (EC 4.2.1.59), encoded by WP_073060547.1 or WP_073068033.1.
- H+ + NADH + Trans-Dodec-2-enoyl-[acyl-carrier protein] -> Dodecanoyl-ACP (n-C12:0ACP) + NAD+ in the cytosol. Enoyl-[acyl-carrier-protein] reductase (NADH) (n-C12:0) (EC 2.3.1.-), encoded by WP_073062590.1 or WP_073068007.1.
- Dodecanoyl-ACP (n-C12:0ACP) + H+ + Malonyl-[acyl-carrier protein] -> 3-Oxotetradecanoyl-[acyl-carrier protein] + Acyl carrier protein + CO2 in the cytosol. 3-oxoacyl-[acyl-carrier-protein] synthase (n-C14:0) (EC 2.3.1.86), encoded by WP_073063129.1 or WP_073065762.1 or WP_073066321.1 or WP_073068035.1.
- 3-Oxotetradecanoyl-[acyl-carrier protein] + H+ + NADPH <-> (R)-3-Hydroxytetradecanoyl-[acyl-carrier protein] + NADP+ in the cytosol. 3-oxoacyl-[acyl-carrier-protein] reductase (n-C14:0) (EC 2.3.1.86), encoded by WP_073064848.1 or WP_073065184.1 or WP_073066747.1 or WP_073068278.1 or WP_073068717.1.
- (R)-3-Hydroxytetradecanoyl-[acyl-carrier protein] -> H2O + Trans-Tetradec-2-enoyl-[acyl-carrier protein] in the cytosol. 3-hydroxyacyl-[acyl-carrier-protein] dehydratase (n-C14:0) (EC 4.2.1.59), encoded by WP_073060547.1 or WP_073068033.1.
- H+ + NADH + Trans-Tetradec-2-enoyl-[acyl-carrier protein] -> Myristoyl-ACP (n-C14:0ACP) + NAD+ in the cytosol. Enoyl-[acyl-carrier-protein] reductase (NADH) (n-C14:0) (EC 2.3.1.-), encoded by WP_073062590.1 or WP_073068007.1.
- H+ + Malonyl-[acyl-carrier protein] + Myristoyl-ACP (n-C14:0ACP) -> 3-Oxohexadecanoyl-[acyl-carrier protein] + Acyl carrier protein + CO2 in the cytosol. 3-oxoacyl-[acyl-carrier-protein] synthase (n-C16:0) (EC 2.3.1.86), encoded by WP_073063129.1 or WP_073065762.1 or WP_073066321.1 or WP_073068035.1.
- 3-Oxohexadecanoyl-[acyl-carrier protein] + H+ + NADPH <-> R-3-hydroxypalmitoyl-[acyl-carrier protein] + NADP+ in the cytosol. 3-oxoacyl-[acyl-carrier-protein] reductase (n-C16:0) (EC 2.3.1.86), encoded by WP_073064848.1 or WP_073065184.1 or WP_073066747.1 or WP_073068278.1 or WP_073068717.1.
- R-3-hydroxypalmitoyl-[acyl-carrier protein] -> H2O + Trans-Hexadec-2-enoyl-[acyl-carrier protein] in the cytosol. 3-hydroxyacyl-[acyl-carrier-protein] dehydratase (n-C16:0) (EC 4.2.1.59), encoded by WP_073060547.1 or WP_073068033.1.
- H+ + NADH + Trans-Hexadec-2-enoyl-[acyl-carrier protein] -> NAD+ + Palmitoyl-ACP (n-C16:0ACP) in the cytosol. Enoyl-[acyl-carrier-protein] reductase (NADH) (n-C16:0) (EC 1.3.1.9), encoded by WP_073062590.1 or WP_073068007.1.
- H+ + Malonyl-[acyl-carrier protein] + Palmitoyl-ACP (n-C16:0ACP) -> 3-Oxooctadecanoyl-[acyl-carrier protein] + Acyl carrier protein + CO2 in the cytosol. 3-oxoacyl-[acyl-carrier-protein] synthase (n-C18:0) (EC 2.3.1.41), encoded by WP_073063129.1 or WP_073065762.1 or WP_073066321.1 or WP_073068035.1.
- 3-Oxooctadecanoyl-[acyl-carrier protein] + H+ + NADPH <-> (R)-3-Hydroxyoctadecanoyl-[acyl-carrier protein] + NADP+ in the cytosol. 3-oxoacyl-[acyl-carrier-protein] reductase (n-C18:0) (EC 1.1.1.100), encoded by WP_073064848.1 or WP_073065184.1 or WP_073066747.1 or WP_073068278.1 or WP_073068717.1.
- (R)-3-Hydroxyoctadecanoyl-[acyl-carrier protein] -> H2O + Trans-octadec-2-enoyl-[acyl-carrier protein] in the cytosol. 3-hydroxyacyl-[acyl-carrier-protein] dehydratase (n-C18:0) (EC 4.2.1.61), encoded by WP_073060547.1 or WP_073068033.1.
- H+ + NADH + Trans-octadec-2-enoyl-[acyl-carrier protein] -> NAD+ + Octadecanoyl-ACP (n-C18:0ACP) in the cytosol. Enoyl-[acyl-carrier-protein] reductase (NADH) (n-C18:0) (EC 1.3.1.9), encoded by WP_073062590.1 or WP_073068007.1.
- H+ + NADPH + Trans-octadec-2-enoyl-[acyl-carrier protein] -> NADP+ + Octadecanoyl-ACP (n-C18:0ACP) in the cytosol. Enoyl-[acyl-carrier-protein] reductase (NADPH) (n-C18:0) (EC 1.3.1.10), encoded by WP_073062590.1 or WP_073068037.1.
- Acyl carrier protein + ATP + Tetradecenoate (n-C14:1) -> AMP + Diphosphate + Cis-tetradec-7-enoyl-[acyl-carrier protein] (n-C14:1) in the cytosol. Acyl-[acyl-carrier-protein] synthetase  (n-C14:1) (EC 6.2.1.20), no gene assigned.
- H+ + Malonyl-[acyl-carrier protein] + Cis-tetradec-7-enoyl-[acyl-carrier protein] (n-C14:1) -> 3-oxo-cis-palm-9-eoyl-[acyl-carrier protein] + Acyl carrier protein + CO2 in the cytosol. 3-oxoacyl-[acyl-carrier-protein] synthase (n-C16:1) (EC 2.3.1.41), encoded by WP_073063129.1 or WP_073065762.1 or WP_073066321.1 or WP_073068035.1.
- 3-oxo-cis-palm-9-eoyl-[acyl-carrier protein] + H+ + NADPH -> (R)-3-hydroxy-cis-palm-9-eoyl-[acyl-carrier protein] + NADP+ in the cytosol. 3-oxoacyl-[acyl-carrier-protein] reductase (n-C16:1) (EC 1.1.1.100), encoded by WP_073064848.1 or WP_073065184.1 or WP_073066747.1 or WP_073068278.1 or WP_073068717.1.
- (R)-3-hydroxy-cis-palm-9-eoyl-[acyl-carrier protein] -> H2O + Trans-3-cis-9-palmitoleoyl-[acyl-carrier protein] in the cytosol. 3-hydroxyacyl-[acyl-carrier-protein] dehydratase (n-C16:1) (EC 4.2.1.61), encoded by WP_073060547.1 or WP_073068033.1.
- H+ + NADH + Trans-3-cis-9-palmitoleoyl-[acyl-carrier protein] -> Cis-hexadec-9-enoyl-[acyl-carrier protein] (n-C16:1) + NAD+ in the cytosol. Enoyl-[acyl-carrier-protein] reductase (NADH) (n-C16:1) (EC 1.3.1.9), encoded by WP_073062590.1 or WP_073068007.1.
- H+ + Cis-hexadec-9-enoyl-[acyl-carrier protein] (n-C16:1) + Malonyl-[acyl-carrier protein] -> 3-oxo-cis-vacc-11-enoyl-[acyl-carrier protein] + Acyl carrier protein + CO2 in the cytosol. 3-oxoacyl-[acyl-carrier-protein] synthase (n-C18:1) (EC 2.3.1.179), encoded by WP_073063129.1 or WP_073065762.1 or WP_073066321.1 or WP_073068035.1.
- 3-oxo-cis-vacc-11-enoyl-[acyl-carrier protein] + H+ + NADPH -> (R)-3-hydroxy-cis-vacc-11-enoyl-[acyl-carrier protein] + NADP+ in the cytosol. 3-oxoacyl-[acyl-carrier-protein] reductase (n-C18:1) (EC 1.1.1.100), encoded by WP_073064848.1 or WP_073065184.1 or WP_073066747.1 or WP_073068278.1 or WP_073068717.1.
- (R)-3-hydroxy-cis-vacc-11-enoyl-[acyl-carrier protein] -> H2O + Trans-3-cis-11-vacceoyl-[acyl-carrier protein] in the cytosol. 3-hydroxyacyl-[acyl-carrier-protein] dehydratase (n-C18:1) (EC 4.2.1.61), encoded by WP_073060547.1 or WP_073068033.1.
- H+ + NADH + Trans-3-cis-11-vacceoyl-[acyl-carrier protein] -> NAD+ + Cis-octadec-11-enoyl-[acyl-carrier protein] (n-C18:1) in the cytosol. Enoyl-[acyl-carrier-protein] reductase (NADH) (n-C18:1) (EC 1.3.1.9), encoded by WP_073062590.1 or WP_073068007.1.
- H+ + NADPH + Trans-3-cis-11-vacceoyl-[acyl-carrier protein] -> NADP+ + Cis-octadec-11-enoyl-[acyl-carrier protein] (n-C18:1) in the cytosol. Enoyl-[acyl-carrier-protein] reductase (NADPH) (n-C18:1) (EC 1.3.1.10), encoded by WP_073062590.1 or WP_073068037.1.
- Acyl carrier protein + ATP + Hexadecanoate (n-C16:0) -> AMP + Palmitoyl-ACP (n-C16:0ACP) + Diphosphate in the cytosol. Acyl-[acyl-carrier-protein] synthetase  (n-C16:0) (EC 6.2.1.20), no gene assigned.
- Acyl carrier protein + ATP + Octadecenoate (n-C18:1) -> AMP + Cis-octadec-11-enoyl-[acyl-carrier protein] (n-C18:1) + Diphosphate in the cytosol. Acyl-[acyl-carrier-protein] synthetase  (n-C18:1), no gene assigned.
- Acyl carrier protein + ATP + Octadecanoate (n-C18:0) -> AMP + Octadecanoyl-ACP (n-C18:0ACP) + Diphosphate in the cytosol. Acyl-[acyl-carrier-protein] synthetase  (n-C18:0) (EC 6.2.1.20), no gene assigned.
- Acyl carrier protein + ATP + Dodecanoate (n-C12:0) -> AMP + Dodecanoyl-ACP (n-C12:0ACP) + Diphosphate in the cytosol. Acyl-[acyl-carrier-protein] synthetase  (n-C12:0) (EC 6.2.1.), no gene assigned.
- H+ + NADPH + Trans-3-cis-9-palmitoleoyl-[acyl-carrier protein] -> Cis-hexadec-9-enoyl-[acyl-carrier protein] (n-C16:1) + NADP+ in the cytosol. Enoyl-[acyl-carrier-protein] reductase (NADPH) (n-C16:1) (EC 1.3.1.10), encoded by WP_073062590.1 or WP_073068037.1.
- H+ + NADPH + Trans-Hexadec-2-enoyl-[acyl-carrier protein] -> NADP+ + Palmitoyl-ACP (n-C16:0ACP) in the cytosol. Enoyl-[acyl-carrier-protein] reductase (NADPH) (n-C16:0) (EC 1.3.1.10), encoded by WP_073062590.1 or WP_073068037.1.
- H+ + NADPH + Trans-Tetradec-2-enoyl-[acyl-carrier protein] -> Myristoyl-ACP (n-C14:0ACP) + NADP+ in the cytosol. Enoyl-[acyl-carrier-protein] reductase (NADPH) (n-C14:0) (EC 2.3.1.86), encoded by WP_073062590.1 or WP_073068037.1.
- H+ + NADPH + Trans-Dodec-2-enoyl-[acyl-carrier protein] -> Dodecanoyl-ACP (n-C12:0ACP) + NADP+ in the cytosol. Enoyl-[acyl-carrier-protein] reductase (NADPH) (n-C12:0) (EC 2.3.1.86), encoded by WP_073062590.1 or WP_073068037.1.
- H+ + NADPH + Trans-Dec-2-enoyl-[acyl-carrier protein] -> Decanoyl-ACP (n-C10:0ACP) + NADP+ in the cytosol. Enoyl-[acyl-carrier-protein] reductase (NADPH) (n-C10:0) (EC 2.3.1.86), encoded by WP_073062590.1 or WP_073068037.1.
- Trans-Dec-2-enoyl-[acyl-carrier protein] <-> Cis-dec-3-enoyl-[acyl-carrier protein] (n-C10:1) in the cytosol. Trans-2-decenoyl-ACP isomerase, encoded by WP_073060547.1 or WP_073068033.1.
- Cis-dec-3-enoyl-[acyl-carrier protein] (n-C10:1) + H+ + Malonyl-[acyl-carrier protein] -> 3-oxo-cis-dodec-5-enoyl-[acyl-carrier protein] + Acyl carrier protein + CO2 in the cytosol. 3-oxoacyl-[acyl-carrier-protein] synthase (n-C12:1) (EC 2.3.1.41), encoded by WP_073063129.1 or WP_073065762.1 or WP_073066321.1 or WP_073068035.1.
- 3-oxo-cis-dodec-5-enoyl-[acyl-carrier protein] + H+ + NADPH -> (R)-3-hydroxy-cis-dodec-5-enoyl-[acyl-carrier protein] + NADP+ in the cytosol. 3-oxoacyl-[acyl-carrier-protein] reductase (n-C12:1) (EC 1.1.1.100), encoded by WP_073064848.1 or WP_073065184.1 or WP_073066747.1 or WP_073068278.1 or WP_073068717.1.
- (R)-3-hydroxy-cis-dodec-5-enoyl-[acyl-carrier protein] -> H2O + Trans-3-cis-5-dodecenoyl-[acyl-carrier protein] in the cytosol. 3-hydroxyacyl-[acyl-carrier-protein] dehydratase (n-C12:1) (EC 4.2.1.61), encoded by WP_073060547.1 or WP_073068033.1.
- H+ + NADH + Trans-3-cis-5-dodecenoyl-[acyl-carrier protein] -> Cis-dodec-5-enoyl-[acyl-carrier protein] (n-C12:1) + NAD+ in the cytosol. Enoyl-[acyl-carrier-protein] reductase (NADH) (n-C12:1) (EC 1.3.1.9), encoded by WP_073062590.1 or WP_073068007.1.
- Cis-dodec-5-enoyl-[acyl-carrier protein] (n-C12:1) + H+ + Malonyl-[acyl-carrier protein] -> 3-oxo-cis-myristol-7-eoyl-[acyl-carrier protein] + Acyl carrier protein + CO2 in the cytosol. 3-oxoacyl-[acyl-carrier-protein] synthase (n-C14:1) (EC 2.3.1.41), encoded by WP_073063129.1 or WP_073065762.1 or WP_073066321.1 or WP_073068035.1.
- 3-oxo-cis-myristol-7-eoyl-[acyl-carrier protein] + H+ + NADPH -> (R)-3-hydroxy-cis-myristol-7-eoyl-[acyl-carrier protein] + NADP+ in the cytosol. 3-oxoacyl-[acyl-carrier-protein] reductase (n-C14:1) (EC 1.1.1.100), encoded by WP_073064848.1 or WP_073065184.1 or WP_073066747.1 or WP_073068278.1 or WP_073068717.1.
- (R)-3-hydroxy-cis-myristol-7-eoyl-[acyl-carrier protein] -> H2O + Trans-3-cis-7-myristoleoyl-[acyl-carrier protein] in the cytosol. 3-hydroxyacyl-[acyl-carrier-protein] dehydratase (n-C14:1) (EC 4.2.1.61), encoded by WP_073060547.1 or WP_073068033.1.
- H+ + NADH + Trans-3-cis-7-myristoleoyl-[acyl-carrier protein] -> NAD+ + Cis-tetradec-7-enoyl-[acyl-carrier protein] (n-C14:1) in the cytosol. Enoyl-[acyl-carrier-protein] reductase (NADH) (n-C14:1) (EC 1.3.1.9), encoded by WP_073062590.1 or WP_073068007.1.
- H+ + NADPH + Trans-3-cis-7-myristoleoyl-[acyl-carrier protein] -> NADP+ + Cis-tetradec-7-enoyl-[acyl-carrier protein] (n-C14:1) in the cytosol. Enoyl-[acyl-carrier-protein] reductase (NADPH) (n-C14:1) (EC 1.3.1.10), encoded by WP_073062590.1 or WP_073068037.1.
- H+ + NADPH + Trans-3-cis-5-dodecenoyl-[acyl-carrier protein] -> Cis-dodec-5-enoyl-[acyl-carrier protein] (n-C12:1) + NADP+ in the cytosol. Enoyl-[acyl-carrier-protein] reductase (NADPH) (n-C12:1) (EC 1.3.1.10), encoded by WP_073062590.1 or WP_073068037.1.
- H+ + NADPH + Trans-Oct-2-enoyl-[acyl-carrier protein] -> NADP+ + Octanoyl-ACP (n-C8:0ACP) in the cytosol. Enoyl-[acyl-carrier-protein] reductase (NADPH) (n-C8:0) (EC 2.3.1.86), encoded by WP_073062590.1 or WP_073068037.1.
- H+ + NADPH + Trans-Hex-2-enoyl-[acyl-carrier protein] -> Hexanoyl-ACP (n-C6:0ACP) + NADP+ in the cytosol. Enoyl-[acyl-carrier-protein] reductase (NADPH) (n-C6:0) (EC 2.3.1.86), encoded by WP_073062590.1 or WP_073068037.1.
- But-2-enoyl-[acyl-carrier protein] + H+ + NADPH -> Butyryl-ACP (n-C4:0ACP) + NADP+ in the cytosol. Enoyl-[acyl-carrier-protein] reductase (NADPH) (n-C4:0) (EC 2.3.1.86), encoded by WP_073062590.1 or WP_073068037.1.
- 2 D-Alanine + ATP <-> ADP + D-Alanyl-D-alanine + H+ + Phosphate in the cytosol. D-alanine-D-alanine ligase (reversible) (EC 6.3.2.4), encoded by WP_073061092.1.
- D-Alanyl-D-alanine + ATP + UDP-N-acetylmuramoyl-L-alanyl-D-gamma-glutamyl-meso-2,6-diaminopimelate -> ADP + H+ + Phosphate + UDP-N-acetylmuramoyl-L-alanyl-D-glutamyl-meso-2,6-diaminopimeloyl-D-alanyl-D-alanine in the cytosol. UDP-N-acetylmuramoyl-L-alanyl-D-glutamyl-meso-2,6-diaminopimeloyl-D-alanyl-D-alanine synthetase (EC 6.3.2.10), encoded by WP_073061176.1.
- Undecaprenyl phosphate + UDP-N-acetylmuramoyl-L-alanyl-D-glutamyl-meso-2,6-diaminopimeloyl-D-alanyl-D-alanine -> Undecaprenyl-diphospho-N-acetylmuramoyl-L-alanyl-D-glutamyl-meso-2,6-diaminopimeloyl-D-alanyl-D-alanine + UMP in the cytosol. Phospho-N-acetylmuramoyl-pentapeptide-transferase (meso-2,6-diaminopimelate) (EC 2.7.8.13), encoded by WP_073061171.1.
- UDP-N-acetyl-D-glucosamine + Undecaprenyl-diphospho-N-acetylmuramoyl-L-alanyl-D-glutamyl-meso-2,6-diaminopimeloyl-D-alanyl-D-alanine -> H+ + Undecaprenyl-diphospho-N-acetylmuramoyl-(N-acetylglucosamine)-L-ala-D-glu-meso-2,6-diaminopimeloyl-D-ala-D-ala + UDP in the cytosol. UDP-N-acetylglucosamine-N-acetylmuramyl-(pentapeptide)pyrophosphoryl-undecaprenol N-acetylglucosamine transferase (EC 2.4.1.227), encoded by WP_073061161.1.
- ATP [cytosol] + CoA [cytosol] + Decanoate (n-C10:0) [periplasm] + H+ [periplasm] -> AMP [cytosol] + Decanoyl-CoA (n-C10:0CoA) [cytosol] + H+ [cytosol] + Diphosphate [cytosol]. Fatty-acid-CoA ligase (decanoate transport via vectoral Co-A coupling), encoded by WP_073060752.1 or WP_073060794.1 or WP_073061825.1 or WP_073063303.1 or WP_073063899.1 or WP_073066704.1 or WP_073068311.1 or WP_073068850.1 or WP_084732117.1 or WP_084732145.1.
- ATP [cytosol] + CoA [cytosol] + Dodecanoate (n-C12:0) [periplasm] + H+ [periplasm] -> AMP [cytosol] + Dodecanoyl-CoA (n-C12:0CoA) [cytosol] + H+ [cytosol] + Diphosphate [cytosol]. Fatty-acid-CoA ligase (dodecanoate transport via vectoral Co-A coupling), encoded by WP_073060752.1 or WP_073060794.1 or WP_073061825.1 or WP_073063303.1 or WP_073063899.1 or WP_073066704.1 or WP_073068311.1 or WP_073068850.1 or WP_084732117.1 or WP_084732145.1.
- ATP [cytosol] + CoA [cytosol] + H+ [periplasm] + Tetradecanoate (n-C14:0) [periplasm] -> AMP [cytosol] + H+ [cytosol] + Diphosphate [cytosol] + Tetradecanoyl-CoA (n-C14:0CoA) [cytosol]. Fatty-acid-CoA ligase (tetradecanoate transport via vectoral Co-A coupling), encoded by WP_073060752.1 or WP_073060794.1 or WP_073061825.1 or WP_073063303.1 or WP_073063899.1 or WP_073066704.1 or WP_073068311.1 or WP_073068850.1 or WP_084732117.1 or WP_084732145.1.
- ATP [cytosol] + CoA [cytosol] + H+ [periplasm] + Tetradecenoate (n-C14:1) [periplasm] -> AMP [cytosol] + H+ [cytosol] + Diphosphate [cytosol] + Tetradecenoyl-CoA (n-C14:1CoA) [cytosol]. Fatty-acid-CoA ligase (tetradecenoate transport via vectoral Co-A coupling), encoded by WP_073060752.1 or WP_073060794.1 or WP_073061825.1 or WP_073063899.1 or WP_073068311.1 or WP_073068850.1 or WP_084732117.1 or WP_084732145.1.
- ATP [cytosol] + CoA [cytosol] + H+ [periplasm] + Hexadecanoate (n-C16:0) [periplasm] -> AMP [cytosol] + H+ [cytosol] + Palmitoyl-CoA (n-C16:0CoA) [cytosol] + Diphosphate [cytosol]. Fatty-acid-CoA ligase (hexadecanoate transport via vectoral Co-A coupling), encoded by WP_073060752.1 or WP_073060794.1 or WP_073061825.1 or WP_073063303.1 or WP_073063899.1 or WP_073066704.1 or WP_073068311.1 or WP_073068850.1 or WP_084732117.1 or WP_084732145.1.
- H2O + Palmitoyl-CoA (n-C16:0CoA) -> CoA + H+ + Hexadecanoate (n-C16:0) in the cytosol. Fatty-acid-CoA thioesterase (hexadecanoate) (EC 3.1.2.22), no gene assigned.
- ATP [cytosol] + CoA [cytosol] + H+ [periplasm] + Hexadecenoate (n-C16:1) [periplasm] -> AMP [cytosol] + H+ [cytosol] + Hexadecenoyl-CoA (n-C16:1CoA) [cytosol] + Diphosphate [cytosol]. Fatty-acid-CoA ligase (hexadecenoate transport via vectoral Co-A coupling), encoded by WP_073060752.1 or WP_073060794.1 or WP_073061825.1 or WP_073063899.1 or WP_073068311.1 or WP_073068850.1 or WP_084732117.1 or WP_084732145.1.
- H2O + Hexadecenoyl-CoA (n-C16:1CoA) -> CoA + H+ + Hexadecenoate (n-C16:1) in the cytosol. Fatty-acid-CoA thioesterase (hexadecenoate), no gene assigned.
- ATP [cytosol] + CoA [cytosol] + H+ [periplasm] + Octadecanoate (n-C18:0) [periplasm] -> AMP [cytosol] + H+ [cytosol] + Diphosphate [cytosol] + Stearoyl-CoA (n-C18:0CoA) [cytosol]. Fatty-acid-CoA ligase (octadecanoate transport via vectoral Co-A coupling), encoded by WP_073060752.1 or WP_073060794.1 or WP_073061825.1 or WP_073063899.1 or WP_073068311.1 or WP_073068850.1 or WP_084732117.1 or WP_084732145.1.
- H2O + Stearoyl-CoA (n-C18:0CoA) -> CoA + H+ + Octadecanoate (n-C18:0) in the cytosol. Fatty-acid-CoA thioesterase (octadecanoate) (EC 3.1.2.2), no gene assigned.
- ATP [cytosol] + CoA [cytosol] + H+ [periplasm] + Octadecenoate (n-C18:1) [periplasm] -> AMP [cytosol] + H+ [cytosol] + Octadecenoyl-CoA (n-C18:1CoA) [cytosol] + Diphosphate [cytosol]. Fatty-acid-CoA ligase (octadecenoate transport via vectoral Co-A coupling), encoded by WP_073060752.1 or WP_073060794.1 or WP_073061825.1 or WP_073063899.1 or WP_073068311.1 or WP_073068850.1 or WP_084732117.1 or WP_084732145.1.
- ATP [cytosol] + CoA [cytosol] + H+ [periplasm] + Hexanoate (n-C6:0) [periplasm] -> AMP [cytosol] + H+ [cytosol] + Hexanoyl-CoA (n-C6:0CoA) [cytosol] + Diphosphate [cytosol]. Fatty-acid-CoA ligase (hexanoate transport via vectoral Co-A coupling), encoded by WP_073060752.1 or WP_073060794.1 or WP_073061825.1 or WP_073063303.1 or WP_073063899.1 or WP_073066704.1 or WP_073068311.1 or WP_073068850.1 or WP_084732117.1 or WP_084732145.1.
- ATP [cytosol] + CoA [cytosol] + H+ [periplasm] + Octanoate (n-C8:0) [periplasm] -> AMP [cytosol] + H+ [cytosol] + Octanoyl-CoA (n-C8:0CoA) [cytosol] + Diphosphate [cytosol]. Fatty-acid-CoA ligase (octanoate transport via vectoral Co-A coupling), encoded by WP_073060752.1 or WP_073060794.1 or WP_073061825.1 or WP_073063303.1 or WP_073063899.1 or WP_073066704.1 or WP_073068311.1 or WP_073068850.1 or WP_084732117.1 or WP_084732145.1.
- Acetyl-CoA + D-Glucosamine 1-phosphate -> N-Acetyl-D-glucosamine 1-phosphate + CoA + H+ in the cytosol. Glucosamine-1-phosphate N-acetyltransferase (EC 2.3.1.157), encoded by WP_073063084.1.
- N-Acetyl-D-glucosamine 1-phosphate + H+ + UTP -> Diphosphate + UDP-N-acetyl-D-glucosamine in the cytosol. UDP-N-acetylglucosamine diphosphorylase (EC 2.7.7.23), encoded by WP_073063084.1.
- Phosphoenolpyruvate + UDP-N-acetyl-D-glucosamine -> Phosphate + UDP-N-acetyl-3-O-(1-carboxyvinyl)-D-glucosamine in the cytosol. UDP-N-acetylglucosamine 1-carboxyvinyltransferase (EC 2.5.1.7), encoded by WP_073060601.1.
- H+ + NADPH + UDP-N-acetyl-3-O-(1-carboxyvinyl)-D-glucosamine -> NADP+ + UDP-N-acetylmuramate in the cytosol. UDP-N-acetylenolpyruvoylglucosamine reductase (EC 1.3.1.98), encoded by WP_073061095.1.
- L-Alanine + ATP + UDP-N-acetylmuramate -> ADP + H+ + Phosphate + UDP-N-acetylmuramoyl-L-alanine in the cytosol. UDP-N-acetylmuramoyl-L-alanine synthetase (EC 6.3.2.8), encoded by WP_073061101.1.
- ATP + D-Glutamate + UDP-N-acetylmuramoyl-L-alanine -> ADP + H+ + Phosphate + UDP-N-acetylmuramoyl-L-alanyl-D-glutamate in the cytosol. UDP-N-acetylmuramoyl-L-alanyl-D-glutamate synthetase (EC 6.3.2.9), encoded by WP_073061168.1.
- Meso-2,6-Diaminoheptanedioate + ATP + UDP-N-acetylmuramoyl-L-alanyl-D-glutamate -> ADP + H+ + Phosphate + UDP-N-acetylmuramoyl-L-alanyl-D-gamma-glutamyl-meso-2,6-diaminopimelate in the cytosol. UDP-N-acetylmuramoyl-L-alanyl-D-glutamyl-meso-2,6-diaminopimelate synthetase (EC 6.3.2.13), encoded by WP_073061179.1.
- CTP + D-Glucose 1-phosphate + H+ <-> Diphosphate + CDP-glucose in the cytosol. Alpha-D-glucose cytidylyltransferase (EC 2.7.7.33), no gene assigned.
- CDP-glucose -> H2O + CDP-4-dehydro-6-deoxy-D-glucose in the cytosol. CDP glucose 4 6 dehydratase (EC 4.2.1.45), no gene assigned.
- H+ + NADH + CDP-4-dehydro-6-deoxy-D-glucose -> H2O + NAD+ + CDP-4-dehydro-3-6-dideoxy-D-glucose in the cytosol. CDP 4 dehydro 6 deoxyglucose reductase, no gene assigned.
- H+ + NADH + CDP-4-dehydro-3-6-dideoxy-D-glucose -> NAD+ + CDP-abequose in the cytosol. CDP abequose synthase, no gene assigned.
- CDP-abequose + Undecaprenyl diphosphate galactose-rhamnose-mannose -> CDP + H+ + Undecaprenyl diphosphate galactose-rhamnose-mannose-abequose in the cytosol. Abequosyl transferase, no gene assigned.
- Acetyl-CoA + Undecaprenyl diphosphate galactose-rhamnose-mannose-abequose -> CoA + Undecaprenyl diphosphate galactose-rhamnose-mannose-abequose-acetyl in the cytosol. O-antigen Acetyl-Transferase, no gene assigned.
- DTTP + D-Glucose 1-phosphate + H+ -> DTDPglucose + Diphosphate in the cytosol. Glucose-1-phosphate thymidylyltransferase (EC 2.7.7.24), encoded by WP_073067904.1.
- DTDPglucose -> DTDP-4-dehydro-6-deoxy-D-glucose + H2O in the cytosol. DTDPglucose 4,6-dehydratase (EC 4.2.1.46), encoded by WP_073061384.1 or WP_073067910.1.
- DTDP-4-dehydro-6-deoxy-D-glucose -> DTDP-4-dehydro-6-deoxy-L-mannose in the cytosol. DTDP-4-dehydrorhamnose 3,5-epimerase (EC 5.1.3.13), encoded by WP_073067911.1.
- DTDP-4-dehydro-6-deoxy-L-mannose + H+ + NADPH -> DTDP-L-rhamnose + NADP+ in the cytosol. DTDP-4-dehydrorhamnose reductase (EC 1.1.1.133), encoded by WP_073067906.1.
- DTDP-L-rhamnose + Undecaprenyl diphosphate galactose -> DTDP + H+ + Undecaprenyl diphosphate galactose-rhamnose in the cytosol. Rhamnosyl transferase, no gene assigned.
- GDP-D-mannose + Undecaprenyl diphosphate galactose-rhamnose -> GDP + H+ + Undecaprenyl diphosphate galactose-rhamnose-mannose in the cytosol. Mannosyl transferase, no gene assigned.
- D-Glucose 1-phosphate + H+ + UTP -> Diphosphate + UDPglucose in the cytosol. UTP-glucose-1-phosphate uridylyltransferase (irreversible) (EC 2.7.7.9), encoded by WP_073067994.1.
- H2O + 2 NAD+ + UDPglucose -> 3 H+ + 2 NADH + UDP-D-glucuronate in the cytosol. UDPglucose 6-dehydrogenase (EC 1.1.1.22), encoded by WP_073061479.1.
- D-Fructose 6-phosphate + L-Glutamine -> D-Glucosamine 6-phosphate + L-Glutamate in the cytosol. Glutamine-fructose-6-phosphate transaminase (EC 2.6.1.16), encoded by WP_073063081.1.
- D-Glucosamine 1-phosphate <-> D-Glucosamine 6-phosphate in the cytosol. Phosphoglucosamine mutase (EC 5.4.2.10), encoded by WP_073067871.1.
- D-Glutamate <-> L-Glutamate in the cytosol. Glutamate racemase (EC 5.1.1.3), encoded by WP_073060426.1.
- H2O + Two linked disacharide pentapeptide and tripeptide murein units (uncrosslinked, middle of chain) -> D-Alanine + Two linked disacharide tetrapeptide and tripeptide murein units (uncrosslinked, middle of chain) in the extracellular space. Murein D,D-carboxypeptidase (murein5p3p) (periplasm) (EC 3.4.16.4), encoded by WP_073062369.1.
- H2O + 1D-myo-Inositol 1-phosphate -> Myo-Inositol + Phosphate in the cytosol. Myo-inositol 1-phosphatase (EC 3.1.3.25), encoded by WP_073063481.1 or WP_073067446.1.
- 2 Undecaprenyl-diphospho-N-acetylmuramoyl-(N-acetylglucosamine)-L-ala-D-glu-meso-2,6-diaminopimeloyl-D-ala-D-ala -> 2 H+ + Two linked disacharide pentapeptide murein units (uncrosslinked, middle of chain) + 2 Undecaprenyl diphosphate in the extracellular space. Murein polymerizing transglycosylase, encoded by WP_084732007.1.
- Two linked disacharide pentapeptide murein units (uncrosslinked, middle of chain) -> D-Alanine + Two disacharide linked murein units, pentapeptide crosslinked tetrapeptide (A2pm->D-ala) (middle of chain) in the extracellular space. Murein crosslinking transpeptidase 1A:(A2pm->D-ala) (periplasm), encoded by WP_084732007.1.
- H2O + Two disacharide linked murein units, pentapeptide crosslinked tetrapeptide (A2pm->D-ala) (middle of chain) -> D-Alanine + Two disacharide linked murein units, tetrapeptide corsslinked tetrapeptide (A2pm->D-ala) (middle of chain) in the extracellular space. Murein D,D-carboxypeptidase (murein5px4p) (periplasm) (EC 3.4.16.4), encoded by WP_073062369.1.
- Two linked disacharide pentapeptide murein units (uncrosslinked, middle of chain) -> D-Alanyl-D-alanine + Two disacharide linked murein units, pentapeptide corsslinked tripeptide (A2pm->A2pm) (middle of chain) in the extracellular space. Murein crosslinking transpeptidase 1B:(A2pm->A2pm) (periplasm), encoded by WP_084732007.1.
- H2O + Two linked disacharide pentapeptide murein units (uncrosslinked, middle of chain) -> D-Alanine + Two linked disacharide pentapeptide and tetrapeptide murein units (uncrosslinked, middle of chain) in the extracellular space. Murein D,D-carboxypeptidase (murein5p5p) (periplasm) (EC 3.4.16.4), encoded by WP_073062369.1.
- H2O + Two linked disacharide pentapeptide and tetrapeptide murein units (uncrosslinked, middle of chain) -> D-Alanine + Two linked disacharide tetrapeptide murein units (uncrosslinked, middle of chain) in the extracellular space. Murein D,D-carboxypeptidase (murein5p4p) (periplasm) (EC 3.4.16.4), encoded by WP_073062369.1.
- Two linked disacharide pentapeptide murein units (uncrosslinked, middle of chain) + Undecaprenyl-diphospho-N-acetylmuramoyl-(N-acetylglucosamine)-L-ala-D-glu-meso-2,6-diaminopimeloyl-D-ala-D-ala -> H+ + Three linked disacharide pentapeptide murein units (uncrosslinked, middle of chain) + Undecaprenyl diphosphate in the extracellular space. Murein polymerizing transglycosylase 2 (three linked units), encoded by WP_084732007.1.
- Three linked disacharide pentapeptide murein units (uncrosslinked, middle of chain) -> 2 D-Alanine + Three disacharide linked murein units (pentapeptide crosslinked tetrapeptide (A2pm->D-ala) tetrapeptide corsslinked tetrapeptide (A2pm->D-ala)) (middle of chain) in the extracellular space. Murein crosslinking transpeptidase 1A:(A2pm->D-ala) (periplasm), encoded by WP_084732007.1.
- H2O + Three disacharide linked murein units (pentapeptide crosslinked tetrapeptide (A2pm->D-ala) tetrapeptide corsslinked tetrapeptide (A2pm->D-ala)) (middle of chain) -> D-Alanine + Three disacharide linked murein units (tetrapeptide crosslinked tetrapeptide (A2pm->D-ala) & tetrapeptide corsslinked tetrapeptide (A2pm->D-ala)) (middle of chain) in the extracellular space. Murein D,D-carboxypeptidase (murein5px4px4p) (periplasm) (EC 3.4.16.4), encoded by WP_073062369.1.
- H2O + Undecaprenyl diphosphate -> H+ + Phosphate + Undecaprenyl phosphate in the cytosol. Undecaprenyl-diphosphatase, encoded by WP_073067970.1.
- 2 H+ + Undecaprenyl phosphate + UDPgalactose -> UMP + Undecaprenyl diphosphate galactose in the cytosol. Undecaprenol-phosphate galactosephosphotransferase, no gene assigned.
- GDP-D-mannose + H2O -> GMP + 2 H+ + D-Mannose 1-phosphate in the cytosol. GDP-mannose phyrophosphatase (EC 3.6.1.21), no gene assigned.
- GDP + H+ + D-Mannose 1-phosphate -> GDP-D-mannose + Phosphate in the cytosol. Mannose-1-phosphate guanylyltransferase (GDP) (EC 2.7.7.22), encoded by WP_073063142.1 or WP_073067086.1.

Genes: WP_073060547.1, WP_073068033.1, WP_073064848.1, WP_073065184.1, WP_073066747.1, WP_073068278.1, WP_073068717.1, WP_073063129.1, WP_073065762.1, WP_073066321.1, WP_073068035.1, WP_073061092.1, WP_073062590.1, WP_073068007.1, WP_073068037.1, WP_073060752.1, WP_073060794.1, WP_073061825.1, WP_073063303.1, WP_073063899.1, WP_073066704.1, WP_073068311.1, WP_073068850.1, WP_084732117.1, WP_084732145.1, WP_073063084.1, WP_073067904.1, WP_073067994.1, WP_073063081.1, WP_073060426.1, WP_073063142.1, WP_073067086.1, WP_084732007.1, WP_073062369.1, WP_073063481.1, WP_073067446.1, WP_073061171.1, WP_073067871.1, WP_073067911.1, WP_073067906.1, WP_073061384.1, WP_073067910.1, WP_073061179.1, WP_073060601.1, WP_073061161.1, WP_073061168.1, WP_073061101.1, WP_073061095.1, WP_073067970.1, WP_073061479.1, WP_073061176.1

Subsystem: Cell Envelope Biosynthesis